Gluconeogenesis in Mycetocola lacteus

Class: Carbohydrate biosynthesis. Proteins placed by automatic annotation (unreviewed entries).

Member: phosphoenolpyruvate carboxykinase (GTP) (EC 4.1.1.32). Genes: pckG (D9V34_15280, A0A3L7AJZ6)
  oxaloacetate + GTP = phosphoenolpyruvate + GDP + CO2 [RHEA:10388]
Member: fructose-bisphosphatase (EC 3.1.3.11). Genes: D9V34_01100 (A0A3L7AJY1), glpX (D9V34_01095, A0A3L7AVT3)
  beta-D-fructose 1,6-bisphosphate + H2O = beta-D-fructose 6-phosphate + phosphate [RHEA:11064]
Member: triose-phosphate isomerase (EC 5.3.1.1). Genes: D9V34_15155 (A0A3L7AJV9), tpiA (D9V34_05840, A0A3L7AQX4)
  D-glyceraldehyde 3-phosphate = dihydroxyacetone phosphate [RHEA:18585]
Member: pyruvate carboxylase (EC 6.4.1.1). Genes: D9V34_06200 (A0A3L7ARV9)
  hydrogencarbonate + pyruvate + ATP = oxaloacetate + ADP + phosphate + H(+) [RHEA:20844]
